One subsystem of EMBL GEMs Endomicrobium proavitum Rsa215, a genome-scale metabolic model of Endomicrobium proavitum Rsa215: 4 reactions and 5 genes.
The model file names no subsystems; reactions are grouped by the subsystem or pathway that their identifiers have in BiGG, VMH, KEGG or MetaCyc, so a group may be only a fragment of its pathway.

- L-Alanine <-> D-Alanine in the cytosol. Alanine racemase (EC 5.1.1.1), encoded by WP_052569488.1.
- 2-Oxoglutarate + L-Alanine <-> L-Glutamate + Pyruvate in the cytosol. L-alanine transaminase (EC 2.6.1.2), encoded by WP_052570991.1.
- 2-Oxoglutarate + L-Aspartate <-> L-Glutamate + Oxaloacetate in the cytosol. Aspartate transaminase (EC 2.6.1.1), encoded by WP_052570673.1 or WP_052571497.1.
- L-Alanine + Oxaloacetate <-> L-Aspartate + Pyruvate in the cytosol. E L-alanine-alpha-keto acid aminotransferase (EC 2.6.1.12), encoded by WP_052570020.1.

Genes: WP_052569488.1, WP_052570991.1, WP_052570673.1, WP_052571497.1, WP_052570020.1

Subsystem: Alanine and Aspartate Metabolism